One subsystem of EMBL GEMs Bacillus koreensis DSM 16467, a genome-scale metabolic model of Bacillus koreensis DSM 16467: 92 reactions and 2 genes.
The model file names no subsystems; reactions are grouped by the subsystem or pathway that their identifiers have in BiGG, VMH, KEGG or MetaCyc, so a group may be only a fragment of its pathway.

- 2',3'-Cyclic AMP [extracellular space] ⇌ 2',3'-Cyclic AMP [periplasm]. 23cAMP transport via diffusion (extracellular to periplasm), no gene assigned.
- 2',3'-Cyclic CMP [extracellular space] ⇌ 2',3'-Cyclic CMP [periplasm]. 23cCMP transport via diffusion (extracellular to periplasm), no gene assigned.
- 2',3'-Cyclic GMP [extracellular space] ⇌ 2',3'-Cyclic GMP [periplasm]. 23cGMP transport via diffusion (extracellular to periplasm), no gene assigned.
- 2',3'-Cyclic UMP [extracellular space] ⇌ 2',3'-Cyclic UMP [periplasm]. 23cUMP transport via diffusion (extracellular to periplasm), no gene assigned.
- 3 Hydroxyphenylacetic acid [extracellular space] ⇌ 3 Hydroxyphenylacetic acid [periplasm]. 3 hydroxyphenylacetic acid transport via diffusion extracellular to periplasm, encoded by WP_053400065.1.
- L-alanine-D-glutamate-meso-2,6-diaminoheptanedioate [extracellular space] ⇌ L-alanine-D-glutamate-meso-2,6-diaminoheptanedioate [periplasm]. LalaDgluMdap (tripeptide) transport via diffusion (extracellular to periplasm), no gene assigned.
- L-alanine-D-glutamate-meso-2,6-diaminoheptanedioate-D-alanine [extracellular space] ⇌ L-alanine-D-glutamate-meso-2,6-diaminoheptanedioate-D-alanine [periplasm]. LalaDgluMdapDala (pentapeptide) transport via diffusion (extracellular to periplasm), no gene assigned.
- Acetoacetate [extracellular space] ⇌ Acetoacetate [periplasm]. Acetoacetate transport via diffusion (extracellular to periplasm), no gene assigned.
- Acetate [extracellular space] ⇌ Acetate [periplasm]. Acetate transport via diffusion (extracellular to periplasm), encoded by WP_053402039.1.
- Adenine [extracellular space] ⇌ Adenine [periplasm]. Adenine transport via diffusion (extracellular to periplasm), no gene assigned.
- Agmatine [extracellular space] ⇌ Agmatine [periplasm]. Agmatine transport via diffusion (extracellular to periplasm), no gene assigned.
- L-Alanine [extracellular space] ⇌ L-Alanine [periplasm]. L-alanine transport via diffusion (extracellular to periplasm), no gene assigned.
- N-Acetyl-D-glucosamine(anhydrous)N-Acetylmuramic acid [extracellular space] ⇌ N-Acetyl-D-glucosamine(anhydrous)N-Acetylmuramic acid [periplasm]. GlcNAc-anhMurNAc transport via diffusion (extracellular to periplasm), no gene assigned.
- L-Arabinose [extracellular space] ⇌ L-Arabinose [periplasm]. L-arabinose transport via diffusion (extracellular to periplasm), no gene assigned.
- L-Aspartate [extracellular space] ⇌ L-Aspartate [periplasm]. L-aspartate transport via diffusion (extracellular to periplasm), no gene assigned.
- Beta-Alanine [extracellular space] ⇌ Beta-Alanine [periplasm]. Beta-alanine transport via diffusion (extracellular to periplasm), no gene assigned.
- Butanesulfonate [extracellular space] ⇌ Butanesulfonate [periplasm]. Butanesulfonate transport via diffusion (extracellular to periplasm), encoded by WP_053402039.1.
- Butyrate (n-C4:0) [extracellular space] ⇌ Butyrate (n-C4:0) [periplasm]. Butyrate transport via diffusion (extracellular to periplasm), encoded by WP_053402039.1.
- Calcium [extracellular space] ⇌ Calcium [periplasm]. Calcium (Ca+2) transport via diffusion (extracellular to periplasm) (EC 3.6.3.8), encoded by WP_053402039.1.
- Cadmium [extracellular space] ⇌ Cadmium [periplasm]. Cadmium (Cd+2) transport via diffusion (extracellular to periplasm), encoded by WP_053402039.1.
- Cys-Gly [extracellular space] ⇌ Cys-Gly [periplasm]. L-Cysteinylglycine transport via diffusion (extracellular to periplasm), no gene assigned.
- Cellobiose [extracellular space] ⇌ Cellobiose [periplasm]. Cellobiose transport transport via diffusion extracellular to periplasm, encoded by WP_053400065.1.
- Cellobiose [periplasm] → Cellobiose [cytosol]. Cellobiose transport via permease, no gene assigned.
- Chloride [extracellular space] ⇌ Chloride [periplasm]. Chloride (Cl-1) transport via diffusion (extracellular to periplasm), encoded by WP_053402039.1.
- CO2 [extracellular space] ⇌ CO2 [periplasm]. CO2 transport via diffusion (extracellular to periplasm), encoded by WP_053402039.1.
- Co2+ [extracellular space] ⇌ Co2+ [periplasm]. Cobalt (Co+2) transport via diffusion (extracellular to periplasm), encoded by WP_053402039.1.
- L-Carnitine [extracellular space] ⇌ L-Carnitine [periplasm]. L-carnitine transport via diffusion (extracellular to periplasm), no gene assigned.
- Cu2+ [extracellular space] ⇌ Cu2+ [periplasm]. Copper (Cu+2) transport via diffusion (extracellular to periplasm), encoded by WP_053402039.1.
- L-Cysteine [extracellular space] ⇌ L-Cysteine [periplasm]. L-cysteine transport via diffusion (extracellular to periplasm), no gene assigned.
- D Arabinose [extracellular space] ⇌ D Arabinose [periplasm]. D-arabinose transport via diffusion (extracellular to periplasm), encoded by WP_053400065.1.
- Decanoate (n-C10:0) [extracellular space] ⇌ Decanoate (n-C10:0) [periplasm]. Decanoate transport via diffusion (extracellular to periplasm), no gene assigned.
- Deoxyribose [extracellular space] ⇌ Deoxyribose [periplasm]. Deoxyribose transport via diffusion extracellular to periplasm, no gene assigned.
- D-Serine [extracellular space] ⇌ D-Serine [periplasm]. D-serine transport via diffusion (extracellular to periplasm), no gene assigned.
- Ethanesulfonate [extracellular space] ⇌ Ethanesulfonate [periplasm]. Ethanesulfonate transport via diffusion (extracellular to periplasm), encoded by WP_053402039.1.
- Ethanol [extracellular space] ⇌ Ethanol [periplasm]. Ethanol transport via diffusion (extracellular to periplasm), encoded by WP_053402039.1.
- Fe2+ [extracellular space] ⇌ Fe2+ [periplasm]. Iron (II) transport via diffusion (extracellular to periplasm), encoded by WP_053402039.1.
- Fe3+ [extracellular space] ⇌ Fe3+ [periplasm]. Iron (III) transport via diffusion (extracellular to periplasm), encoded by WP_053402039.1.
- Ferrioxamine-E [extracellular space] ⇌ Ferrioxamine-E [periplasm]. Ferrioxamine E transport via diffusion extracellular to periplasm, no gene assigned.
- Formate [extracellular space] ⇌ Formate [periplasm]. Formate transport via diffusion (extracellular to periplasm), encoded by WP_053402039.1.
- Fumarate [extracellular space] ⇌ Fumarate [periplasm]. Fumarate transport via diffusion (extracellular to periplasm), no gene assigned.
- D-Galactarate [extracellular space] ⇌ D-Galactarate [periplasm]. D-galactarte transport via diffusion (extracellular to periplasm), no gene assigned.
- D-Galacturonate [extracellular space] ⇌ D-Galacturonate [periplasm]. D-galacturonate transport via diffusion (extracellular to periplasm), encoded by WP_053402039.1.
- D-Glucarate [extracellular space] ⇌ D-Glucarate [periplasm]. D-glucarate transport via diffusion (extracellular to periplasm), no gene assigned.
- D-Glucuronate [extracellular space] ⇌ D-Glucuronate [periplasm]. D-glucuronat transport via diffusion (extracellular to periplasm), encoded by WP_053402039.1.
- Glycerol 3-phosphate [extracellular space] ⇌ Glycerol 3-phosphate [periplasm]. Glycerol-3-phosphate transport via diffusion (extracellular to periplasm), no gene assigned.
- Glycerol [extracellular space] ⇌ Glycerol [periplasm]. Glycerol transport via diffusion (extracellular to periplasm), encoded by WP_053402039.1.
- Glycine [extracellular space] ⇌ Glycine [periplasm]. Glycine transport via diffusion (extracellular to periplasm), no gene assigned.
- H2O [extracellular space] ⇌ H2O [periplasm]. H2O transport via diffusion (extracellular to periplasm), encoded by WP_053402039.1 (can also be spontaneous).
- H2 [extracellular space] ⇌ H2 [periplasm]. Hydrogen transport via diffusion (extracellular to periplasm), encoded by WP_053402039.1.
- H+ [extracellular space] ⇌ H+ [periplasm]. Proton transport via diffusion (extracellular to periplasm), encoded by WP_053402039.1.
- Hypoxanthine [extracellular space] ⇌ Hypoxanthine [periplasm]. Hypoxanthine transport via diffusion (extracellular to periplasm), encoded by WP_053402039.1.
- L-Isoleucine [extracellular space] ⇌ L-Isoleucine [periplasm]. L-isoleucine transport via diffusion (extracellular to periplasm), encoded by WP_053402039.1.
- Myo-Inositol [extracellular space] ⇌ Myo-Inositol [periplasm]. Inositol transport via diffusion (extracellular to periplasm), no gene assigned.
- Isethionic acid [extracellular space] ⇌ Isethionic acid [periplasm]. Isethionate transport via diffusion (extracellular to periplasm), encoded by WP_053402039.1.
- Potassium [extracellular space] ⇌ Potassium [periplasm]. Potassium transport via diffusion (extracellular to periplasm), encoded by WP_053402039.1.
- L-Leucine [extracellular space] ⇌ L-Leucine [periplasm]. L-leucine transport via diffusion (extracellular to periplasm), encoded by WP_053402039.1.
- L-Lysine [extracellular space] ⇌ L-Lysine [periplasm]. L-lysine transport via diffusion (extracellular to periplasm), encoded by WP_053402039.1.
- L-Malate [extracellular space] ⇌ L-Malate [periplasm]. Malate transport via diffusion (extracellular to periplasm), no gene assigned.
- Melibiose [extracellular space] ⇌ Melibiose [periplasm]. Melibiose transport via diffusion (extracellular to periplasm), no gene assigned.
- Methanol [extracellular space] ⇌ Methanol [periplasm]. Methanol transport via diffusion (extracellular to periplasm), encoded by WP_053402039.1.
- Magnesium [extracellular space] ⇌ Magnesium [periplasm]. Magnesium (Mg+2) transport via diffusion (extracellular to periplasm), encoded by WP_053402039.1.
- Mn2+ [extracellular space] ⇌ Mn2+ [periplasm]. Manganese (Mn+2) transport via diffusion (extracellular to periplasm), encoded by WP_053402039.1.
- Molybdate [extracellular space] ⇌ Molybdate [periplasm]. Molybdate transport via diffusion (extracellular to periplasm), encoded by WP_053402039.1.
- Methanesulfonate [extracellular space] ⇌ Methanesulfonate [periplasm]. Methanesulfonate transport via diffusion (extracellular to periplasm), encoded by WP_053402039.1.
- Sodium [extracellular space] ⇌ Sodium [periplasm]. Sodium transport via diffusion (extracellular to periplasm), encoded by WP_053402039.1.
- Ammonium [extracellular space] ⇌ Ammonium [periplasm]. Ammonia transport via diffusion (extracellular to periplasm), encoded by WP_053402039.1 (can also be spontaneous).
- Nickel [extracellular space] ⇌ Nickel [periplasm]. Nickel transport via diffusion (extracellular to periplasm), encoded by WP_053402039.1.
- Nitrite [extracellular space] ⇌ Nitrite [periplasm]. Nitrite transport via diffusion (extracellular to periplasm), encoded by WP_053402039.1.
- Nitrate [extracellular space] ⇌ Nitrate [periplasm]. Nitrate transport via diffusion (extracellular to periplasm), encoded by WP_053402039.1.
- Oxaloacetate [extracellular space] ⇌ Oxaloacetate [periplasm]. Oxaloacetate transport via diffusion extracellular to periplasm (EC 5.3.2.2), no gene assigned.
- Octanoate (n-C8:0) [extracellular space] ⇌ Octanoate (n-C8:0) [periplasm]. Octanoate transport via diffusion (extracellular to periplasm), no gene assigned.
- Orotate [extracellular space] ⇌ Orotate [periplasm]. Orotate transport via diffusion (extracellular to periplasm), no gene assigned.
- Phosphate [extracellular space] ⇌ Phosphate [periplasm]. Phosphate transport via diffusion (extracellular to periplasm), encoded by WP_053402039.1.
- (R)-Pantothenate [extracellular space] ⇌ (R)-Pantothenate [periplasm]. Pantothenate transport via diffusion (extracellular to periplasm), no gene assigned.
- Propionate (n-C3:0) [extracellular space] ⇌ Propionate (n-C3:0) [periplasm]. Propionate transport via diffusion, encoded by WP_053402039.1.
- Phenylpropanoate [extracellular space] ⇌ Phenylpropanoate [periplasm]. 3-phenylpropionate transport via diffusion (extracellular to periplasm), no gene assigned.
- L-Prolinylglycine [extracellular space] ⇌ L-Prolinylglycine [periplasm]. L-Prolinylglycine transport via diffusion (extracellular to periplasm), no gene assigned.
- Putrescine [extracellular space] ⇌ Putrescine [periplasm]. Putrescine transport via diffusion (extracellular to periplasm), no gene assigned.
- Pyruvate [extracellular space] ⇌ Pyruvate [periplasm]. Pyruvate transport via diffusion (extracellular to periplasm), encoded by WP_053402039.1.
- Raffinose [extracellular space] ⇌ Raffinose [periplasm]. Raffinose transport transport via diffusion extracellular to periplasm, encoded by WP_053400065.1.
- Sulfite [extracellular space] ⇌ Sulfite [periplasm]. Sulfite transport via diffusion (extracellular to periplasm), encoded by WP_053402039.1.
- Sulfate [extracellular space] ⇌ Sulfate [periplasm]. Sulfate transport via diffusion (extracellular to periplasm), encoded by WP_053402039.1.
- Spermidine [extracellular space] ⇌ Spermidine [periplasm]. Spermidine transport via diffusion (extracellular to periplasm), no gene assigned.
- Succinate [extracellular space] ⇌ Succinate [periplasm]. Succinate transport via diffusion (extracellular to periplasm), no gene assigned.
- Sulfoacetate [extracellular space] ⇌ Sulfoacetate [periplasm]. Sulfoaceate transport via diffusion (extracellular to periplasm), encoded by WP_053402039.1.
- Taurine [extracellular space] ⇌ Taurine [periplasm]. Taurine transport via diffusion (extracellular to periplasm), encoded by WP_053402039.1.
- Thiosulfate [extracellular space] ⇌ Thiosulfate [periplasm]. Thiosulfate transport via diffusion (extracellular to periplasm), encoded by WP_053402039.1.
- Phosphotyrosine [extracellular space] ⇌ Phosphotyrosine [periplasm]. Phopho-L-tyrosine transport via diffusion (extracellular to periplasm), no gene assigned.
- UMP [extracellular space] ⇌ UMP [periplasm]. UMP transport via diffusion (extracellular to periplasm), no gene assigned.
- L-Valine [extracellular space] ⇌ L-Valine [periplasm]. L-valine transport via diffusion (extracellular to periplasm), encoded by WP_053402039.1.
- D-Xylose [extracellular space] ⇌ D-Xylose [periplasm]. D-xylose transport via diffusion (extracellular to periplasm), no gene assigned.
- Zinc [extracellular space] ⇌ Zinc [periplasm]. Zinc (Zn+2) transport via diffusion (extracellular to periplasm), encoded by WP_053402039.1.

Subsystem: Transport, Outer Membrane Porin